Organism: Populus trichocarpa
Source: MapMan bin assignment (PLAZA 5.0)

Genes assigned to this bin (3):
- LOC18097847 (uncharacterized LOC18097847)
- LOC7469936 (uncharacterized LOC7469936)
- LOC7497652 (uncharacterized LOC7497652)

MapMan bin: Protein biosynthesis > translation elongation > eEF2 mRNA-translocation factor activity > regulatory eEF2 diphthamide-modification > diphthamide biosynthesis chaperone (DPH3)
Identifier: 17.5.2.2.3
Parent bin: Protein biosynthesis > translation elongation > eEF2 mRNA-translocation factor activity > regulatory eEF2 diphthamide-modification
